A KEGG organism pathway
Organism: Fopius arisanus (Eukaryotes > Animals > Insects > Hymenoptera)
The steps and any description are KEGG's general ones. This genome's genes are matched to them by orthology.

## Interactions and regulation (reference wiring, genes placed by orthology)
- wb group (wb, LanA, LanB1, LanB2) activates mys/105271828 [ITGB1].
- Col4a1/105271674 [COL2A]/105273520 [COL4A] activates mys/105271828 [ITGB1].
- wb group activates mys/105271828 [ITGB1].
- Col4a1/105271674 [COL2A]/105273520 [COL4A] activates mys/105271828 [ITGB1].
- wb group activates mys/105271828 [ITGB1].
- Tsp activates mys/105271828 [ITGB1].
- wb group activates mys/105271828 [ITGB1].
- Tsp activates mys/105271828 [ITGB1].
- Col4a1/105271674 [COL2A]/105273520 [COL4A] activates mys/105271828 [ITGB1].
- Col4a1/105271674 [COL2A]/105273520 [COL4A] activates mys/105271828 [ITGB1].
- wb group activates the complex of mys/105271828 [ITGB1] + mew.
- Tsp activates mys/105271828 [ITGB1].
- Col4a1 group (Col4a1, Tsp, wb, LanA, LanB1, LanB2, 105271674 [COL2A], 105273520 [COL4A]) activates the complex of mys/105271828 [ITGB1] + mew/105265121 [ITGA9].
- The complex of mys/105271828 [ITGB1] + mew/105265121 [ITGA9] activates jbug/cher, rhea, Vinc, Actn, 105268661 [FERMT2], the complex of parvin + stck + Ilk, Fak and Src64B.
- Vinc activates Arp1/105263314 [ACTB_G1].
- rhea activates Arp1/105263314 [ACTB_G1].
- jbug/cher activates Arp1/105263314 [ACTB_G1].
- The complex of parvin + stck + Ilk activates Arp1/105263314 [ACTB_G1].
- Actn activates Arp1/105263314 [ACTB_G1].
- Src64B activates Pi3K21B/Pi3K92E.
- Pi3K21B/Pi3K92E indirectly activates Akt.
- Akt activates Tor by phosphorylation.
- Fak activates Pi3K21B/Pi3K92E.
- Ilk inhibits 105270755 [GSK3B] by phosphorylation.
- Ilk activates Akt by phosphorylation.
- 105270755 [GSK3B] inhibits arm by phosphorylation.
- arm indirectly activates CycD.
- RhoL/Rac1/Mtl indirectly activates Arp1/105263314 [ACTB_G1].
- Cdc42 indirectly activates Arp1/105263314 [ACTB_G1].
- 105263394 [IGF1] activates Egfr/Pvr.
- Egfr/Pvr binds dock.
- dock binds stck.

## Genes
- 105271674: collagen alpha-1(II) chain-like [K19719]
- 105273520: collagen alpha-1(IV) chain [K06237]
- Col4a1 (105273521): collagen alpha-1(IV) chain [K06237]
- wb (105270480): laminin subunit alpha-1 [K05637]
- LanA (105268737): laminin subunit alpha [K06240]
- LanB1 (105268858): laminin subunit beta-1 [K05636]
- LanB2 (105264259): laminin subunit gamma-1 [K05635]
- mys (105269233): integrin beta-PS [K05719]
- 105271828: integrin beta-PS-like [K05719]
- Tsp (105271380): cartilage oligomeric matrix protein [K04659]
- mew (105262961): integrin alpha-PS1 [K06583]
- 105265121: integrin alpha-9-like isoform X1 [K06585]
- jbug (105263554): filamin-A [K04437]
- cher (105263779): filamin-A isoform X1 [K04437]
- rhea (105263073): talin-2 isoform X1 [K06271]
- Vinc (105271806): vinculin isoform X1 [K05700]
- Actn (105269505): alpha-actinin, sarcomeric isoform X1 [K05699]
- 105268661: unc-112-related protein-like [K17083]
- parvin (105264328): beta-parvin isoform X1 [K06275]
- Ilk (105273336): integrin-linked protein kinase [K06272; EC 2.7.11.1]
- stck (105265549): LIM and senescent cell antigen-like-containing domain protein 1 isoform X1 [K23354]
- 105263314: actin, clone 403-like [K05692]
- Arp1 (105265531): actin-5C [K05692]
- RhoL (105264457): ras-like GTP-binding protein RhoL [K04392]
- Rac1 (105267256): ras-related protein Rac1 [K04392]
- Mtl (105269479): ras-related C3 botulinum toxin substrate 1 [K04392]
- Cdc42 (105273302): cdc42 homolog [K04393]
- 105270755: glycogen synthase kinase-3 beta isoform X1 [K03083; EC 2.7.11.26]
- arm (105270373): armadillo segment polarity protein isoform X1 [K02105]
- CycD (105263600): G1/S-specific cyclin-D2 [K10151]
- Akt (105265410): RAC serine/threonine-protein kinase [K04456; EC 2.7.11.1]
- Tor (105264976): serine/threonine-protein kinase mTOR [K07203; EC 2.7.11.1]
- Fak (105272081): focal adhesion kinase 1 isoform X1 [K05725; EC 2.7.10.2]
- Src64B (105270179): tyrosine-protein kinase Src64B [K05704; EC 2.7.10.2]
- Pi3K92E (105267019): phosphatidylinositol 4,5-bisphosphate 3-kinase catalytic subunit delta isoform [K00922; EC 2.7.1.153]
- Pi3K21B (105268850): uncharacterized protein LOC105268850 [K02649]
- 105263394: bombyxin B-8-like isoform X1 [K05459]
- Egfr (105263900): epidermal growth factor receptor isoform X1 [K04361; EC 2.7.10.1]
- Pvr (105264444): vascular endothelial growth factor receptor 1 isoform X1 [K05096; EC 2.7.10.1]
- dock (105267410): cytoplasmic protein NCK1 isoform X1 [K19862]

This pathway is Integrin signaling - Fopius arisanus.
KEGG pathway fas04518
